A KEGG organism pathway
Organism: Rhizobium lusitanum (Prokaryotes > Bacteria > Alphaproteobacteria > Rhizobium)
Genes are placed on KEGG's reference pathway by orthology. The organism may not use every step.

Reaction sequence 1 (genes listed for only part of it)
1) CO2 + D-Ribulose 1,5-bisphosphate => 3-Phospho-D-glycerate. Reaction R00024. No gene is listed for this step.
2) 3-Phospho-D-glycerate => 3-Phospho-D-glyceroyl phosphate. ATP + 3-Phospho-D-glycerate <=> ADP + 3-Phospho-D-glyceroyl phosphate (R01512, EC 2.7.2.3). Catalysed by phosphoglycerate kinase: HB780_21295.
3) 3-Phospho-D-glyceroyl phosphate => D-Glyceraldehyde 3-phosphate. D-Glyceraldehyde 3-phosphate + Orthophosphate + NAD+ <=> 3-Phospho-D-glyceroyl phosphate + NADH + H+ (R01061, EC 1.2.1.12). Catalysed by glyceraldehyde 3-phosphate dehydrogenase (phosphorylating): gap (HB780_21280).
4) D-Glyceraldehyde 3-phosphate <=> Glycerone phosphate (R01015, EC 5.3.1.1). Catalysed by triosephosphate isomerase (TIM): HB780_15985.
5) D-Glyceraldehyde 3-phosphate + Glycerone phosphate => D-Fructose 1,6-bisphosphate. D-Fructose 1,6-bisphosphate <=> Glycerone phosphate + D-Glyceraldehyde 3-phosphate (R01068, EC 4.1.2.13). Catalysed by fructose-bisphosphate aldolase, class I: HB780_21300; fructose-bisphosphate aldolase, class II: HB780_03555.
6) D-Fructose 1,6-bisphosphate => D-Fructose 6-phosphate. Reaction R00762. No gene is listed for this step.
7) D-Fructose 6-phosphate + D-Glyceraldehyde 3-phosphate <=> D-Erythrose 4-phosphate + D-Xylulose 5-phosphate (R01067, EC 2.2.1.1). Catalysed by transketolase: HB780_11310, HB780_11315, tkt (HB780_21275).
8) D-Erythrose 4-phosphate + Glycerone phosphate => Sedoheptulose 1,7-bisphosphate. Sedoheptulose 1,7-bisphosphate <=> Glycerone phosphate + D-Erythrose 4-phosphate (R01829, EC 4.1.2.13). Catalysed by fructose-bisphosphate aldolase, class I: HB780_21300; fructose-bisphosphate aldolase, class II: HB780_03555.
9) From the product of step 7: D-Erythrose 4-phosphate + D-Fructose 6-phosphate => Sedoheptulose 7-phosphate + D-Glyceraldehyde 3-phosphate. Sedoheptulose 7-phosphate + D-Glyceraldehyde 3-phosphate <=> D-Erythrose 4-phosphate + D-Fructose 6-phosphate (R08575, EC 2.2.1.2). Catalysed by transaldolase: tal (HB780_22385).
10) From the product of step 8: Sedoheptulose 1,7-bisphosphate => Sedoheptulose 7-phosphate. Reaction R01845. No gene is listed for this step.
11) Sedoheptulose 7-phosphate + D-Glyceraldehyde 3-phosphate <=> D-Ribose 5-phosphate + D-Xylulose 5-phosphate (R01641, EC 2.2.1.1). Catalysed by transketolase: HB780_11310, HB780_11315, tkt.
12) D-Ribose 5-phosphate <=> D-Ribulose 5-phosphate (R01056, EC 5.3.1.6). Catalysed by ribose 5-phosphate isomerase A: rpiA (HB780_16855); ribose 5-phosphate isomerase B: rpiB (HB780_02095).
13) From the product of step 11: D-Xylulose 5-phosphate => D-Ribulose 5-phosphate. D-Ribulose 5-phosphate <=> D-Xylulose 5-phosphate (R01529, EC 5.1.3.1). Catalysed by ribulose-phosphate 3-epimerase: HB780_04815, HB780_16405.
14) D-Ribulose 5-phosphate => D-Ribulose 1,5-bisphosphate. Reaction R01523. No gene is listed for this step.

Further reactions
- Oxaloacetate => (S)-Malate. (S)-Malate + NAD+ <=> Oxaloacetate + NADH + H+ (R00342, EC 1.1.1.37). Catalysed by malate dehydrogenase: mdh (HB780_23815).
- Oxaloacetate => Phosphoenolpyruvate. ATP + Oxaloacetate <=> ADP + Phosphoenolpyruvate + CO2 (R00341, EC 4.1.1.49). Catalysed by phosphoenolpyruvate carboxykinase (ATP): HB780_26015.
- (S)-Malate <=> Pyruvate + CO2. (S)-Malate + NADP+ <=> Pyruvate + CO2 + NADPH + H+ (R00216, EC 1.1.1.40). Catalysed by malate dehydrogenase (oxaloacetate-decarboxylating)(NADP+): HB780_16790, HB780_28095.

This pathway is Carbon fixation in photosynthetic organisms - Rhizobium lusitanum.
KEGG pathway rls00710
Class: Metabolism > Energy metabolism
